Organism: Citrus clementina
Source: MapMan bin assignment (PLAZA 5.0)

Genes assigned to this bin (10):
- LOC18034196 (lysine histidine transporter-like 8)
- LOC18035533 (lysine histidine transporter-like 8)
- LOC18042449 (lysine histidine transporter-like 8)
- LOC18042610 (lysine histidine transporter-like 8)
- LOC18044564 (lysine histidine transporter-like 6)
- LOC18045672 (lysine histidine transporter 2)
- LOC18049153 (lysine histidine transporter 1)
- LOC18049637 (lysine histidine transporter-like 5)
- LOC18053577 (lysine histidine transporter 1)
- LOC18053579 (lysine histidine transporter 1)

MapMan bin: Solute transport > carrier-mediated transport > APC superfamily > AAAP family > amino acid transporter (LHT)
Identifier: 24.2.3.4.2
Parent bin: Solute transport > carrier-mediated transport > APC superfamily > AAAP family
